Organism: Ramlibacter agri. Proteins placed by automatic annotation (unreviewed entries).

Member: N-acetylmuramic acid 6-phosphate etherase (EC 4.2.1.126). Genes: murQ (HHL11_15990, A0A848H2R0)
  N-acetyl-D-muramate 6-phosphate + H2O = N-acetyl-D-glucosamine 6-phosphate + (R)-lactate [RHEA:26410]

Pathway: N-acetylmuramate degradation (amino-sugar metabolism) in Ramlibacter agri.
